Exchange and demand reactions in Bacillus glycinifermentans
Subsystem of EMBL GEMs Bacillus glycinifermentans, a genome-scale metabolic model of Bacillus glycinifermentans. It holds 204 reactions.

Boundary reactions, extracellular space, both ways: D-Glucose; H2O; 2-Dehydro-D-gluconate; H+; 2 Hydroxymethyl phenol; 2-Phosphoglycolate; L-Leucine; 3'-AMP; 3'-cmp; 3'-GMP; 3 Hydroxyphenylacetic acid; 3-Methylbutanoic acid; L-alanine-D-glutamate-meso-2,6-diaminoheptanedioate; 3'-UMP; 4-Hydroxybenzaldehyde; 4-Hydroxybenzoate; L-Alanine; Chloride; Dextrin; L-Arabinose; L Arabinitol; 4-Aminobutanoate; Acetaldehyde; N-Acetyl-D-glucosamine; Acetate; Choline; Phosphate; Riboflavin; R Acetoin; Ammonium; 2-Oxoglutarate; L-Malate; D-Alanyl-D-alanine; L-Asparagine; D-Alanine; L-Glutamine; Glycine; L-Serine; L-Arginine; Allantoin; Cys-Gly; Maltose; N-Acetyl-D-glucosamine(anhydrous)N-Acetylmuramic acid; D Arabinose; Fe3+; Arbutin; L-Lysine; Ornithine; L-Aspartate; L-Phenylalanine; Potassium; L-Proline; Beta-Alanine; Cellobiose; Methanol; Alpha Methyl D glucoside; Beta Methylglucoside; Butanesulfonate; Butyrate (n-C4:0); Benzaldehyde; Benzoate; Calcium; 1,5-Diaminopentane; Catechol; Choline sulfate; Citrate; Magnesium; Mn2+; Co2+; Zinc; Succinate; Formate; Oxalate; CO2; L-Carnitine; Cu2+; Cu+; O2; L-Cystathionine; L-Glutamate; Cytidine; Diacetyl; Decanoate (n-C10:0); Deoxycytidine; Dodecanoate (n-C12:0); 2-Dehydro-3-deoxy-D-gluconate; Deoxyribose; D-Serine; D-Galacturonate; Octadecanoate (n-C18:0); Octadecenoate (n-C18:1); Ethanolamine; Ethanesulfonate; Ethanol; H2; Fe2+; D-Fructose; Fructoselysine; Fumarate; D-Galactose; D-Galactonate; D Galactarate; Galactomannan(n=4 repeat units mannose, alpha-1,4 man); Galactomannan (n=600 repeat units mannose, alpha-1,4 man); Galactomannan(n=6 repeat units mannose, alpha-1,4 man); Galactitol; D-Glucosamine; Reduced glutathione; D-Gluconate; D Gluconate; D-Glucarate; D-Glucuronate; Glycerol 3-phosphate; Glycine betaine; Glycolate; Glycerol; Oxidized glutathione; Hydrogen peroxide; Guanine; Hydrogen sulfide; Hexanesulfonate; L-Histidine; 4-Hydroxyphenylacetate; Hydroquinone; Hypoxanthine; Taurine; Isocitrate; L-Isoleucine; Myo-Inositol; Isethionate; Alpha L Arabinan; Lactose; L-alanine-L-glutamate; L-Cysteate; L-Lactate; D-Malate; Maltoheptaose; D-Mannose; Two linked disacharide pentapeptide murein units (uncrosslinked, middle of chain); Two disacharide linked murein units, pentapeptide crosslinked tetrapeptide (A2pm->D-ala) (middle of chain); Two disacharide linked murein units, pentapeptide corsslinked tripeptide (A2pm->A2pm) (middle of chain); Three linked disacharide pentapeptide murein units (uncrosslinked, middle of chain); Three disacharide linked murein units (pentapeptide crosslinked tetrapeptide (A2pm->D-ala) tetrapeptide corsslinked tetrapeptide (A2pm->D-ala)) (middle of chain); Two disacharide linked murein units, tetrapeptide corsslinked tetrapeptide (A2pm->D-ala) (middle of chain); Three disacharide linked murein units (tetrapeptide crosslinked tetrapeptide (A2pm->D-ala) & tetrapeptide corsslinked tetrapeptide (A2pm->D-ala)) (middle of chain); Two linked disacharide pentapeptide and tetrapeptide murein units (uncrosslinked, middle of chain); Two linked disacharide tetrapeptide murein units (uncrosslinked, middle of chain); Two linked disacharide tetrapeptide and tripeptide murein units (uncrosslinked, middle of chain); Two linked disacharide pentapeptide and tripeptide murein units (uncrosslinked, middle of chain); Melibiose.

Boundary reactions, extracellular space, both ways: L-Methionine; L Methionine S oxide; L methionine R oxide; D-Mannitol; Molybdate; Undecaprenyl-diphospho-N-acetylmuramoyl-(N-acetylglucosamine)-L-ala-D-glu-meso-2,6-diaminopimeloyl-D-ala-D-ala; Undecaprenyl diphosphate; Methanesulfonate; Nitrous oxide; Nitrite; UMP; Nitrate; Nitric oxide; Uridine; Octanoate (n-C8:0); L Ornithine; (R)-Pantothenate; Propionate (n-C3:0); L-Prolinylglycine; Putrescine; Pyruvate; Sulfate; Urate; L-Tryptophan; L-Tyrosine; L-Valine; Raffinose; Spermidine; D-Ribose; L-Rhamnose; Salmochelin-S4; Salicin; D-Sorbitol; Sulfite; Sulfur; Sucrose; Sulfoacetate; L-tartrate; Thiamin; Thymidine; Toluene; Trehalose; Thiosulfate; Uracil; Xanthine; D-Xylose; L-Xylulose.

Boundary reactions, cytosol, leaves the system: 4-Hydroxy-benzyl alcohol; Aminoacetaldehyde; Bis-molybdopterin guanine dinucleotide; Heme O; 4-hydroxy-5-methyl-3(2H)-furanone; Molybdate; Siroheme.